MapMan bin: Coenzyme metabolism > coenzyme A biosynthesis > pantothenate biosynthesis
Species: Oropetium thomaeum
Database: MapMan bin assignment (PLAZA 5.0)
Identifier: 7.4.1
Parent bin: Coenzyme metabolism > coenzyme A biosynthesis
Child terms with annotated genes: Coenzyme metabolism > coenzyme A biosynthesis > pantothenate biosynthesis > ketopantoate hydroxymethyltransferase (2); Coenzyme metabolism > coenzyme A biosynthesis > pantothenate biosynthesis > pantoate:beta-alanine ligase (1)

Coenzyme metabolism > coenzyme A biosynthesis > pantothenate biosynthesis > ketopantoate hydroxymethyltransferase (2):
Ot_Chr3_g17833, Ot_Chr3_g17834

Coenzyme metabolism > coenzyme A biosynthesis > pantothenate biosynthesis > pantoate:beta-alanine ligase (1):
Ot_Chr4_g23550
